RNA processing > pre-mRNA splicing > spliceosome-associated non-snRNP MOS4-associated complex (MAC) > core components > component MOS4
Ceratophyllum demersum, MapMan bin assignment (PLAZA 5.0)

Identifier: 16.2.5.1.1
Parent bin: RNA processing > pre-mRNA splicing > spliceosome-associated non-snRNP MOS4-associated complex (MAC) > core components

Genes assigned to this bin (1):
- CDE08G0043
